Pathway: Glycerolipid metabolism - Sporosarcina oncorhynchi
KEGG pathway sow00561
Organism: Sporosarcina oncorhynchi (Prokaryotes > Bacteria > Bacilli > Sporosarcina)
The steps and any description are KEGG's general ones. This genome's genes are matched to them by orthology.
Class: Metabolism > Lipid metabolism

[Reactions]
- 1-Acyl-sn-glycerol 3-phosphate => Phosphatidate. Phosphatidate + CoA <=> 1-Acyl-sn-glycerol 3-phosphate + Acyl-CoA (R02241, EC 2.3.1.51). Catalysed by 1-acyl-sn-glycerol-3-phosphate acyltransferase: QWT69_01805, QWT69_08430.
- Glycerol => sn-Glycerol 3-phosphate. ATP + Glycerol <=> ADP + sn-Glycerol 3-phosphate (R00847, EC 2.7.1.30). Catalysed by glycerol kinase: glpK (QWT69_03315), glpK (QWT69_08755).
- Acyl phosphate + sn-Glycerol 3-phosphate => 1-Acyl-sn-glycerol 3-phosphate. Acyl phosphate + sn-Glycerol 3-phosphate <=> 1-Acyl-sn-glycerol 3-phosphate + Orthophosphate (R12241, EC 2.3.1.275). Catalysed by acyl phosphate:glycerol-3-phosphate acyltransferase: QWT69_01210, plsY (QWT69_07935).
- 1,2-Diacyl-sn-glycerol => Phosphatidate. ATP + 1,2-Diacyl-sn-glycerol <=> ADP + Phosphatidate (R02240, EC 2.7.1.107). Catalysed by diacylglycerol kinase (ATP): QWT69_12445.
- Diglucosyldiacylglycerol => Glycerophosphoglycoglycerolipid. Phosphatidylglycerol + Diglucosyldiacylglycerol <=> 1,2-Diacyl-sn-glycerol + Glycerophosphoglycoglycerolipid (R05081, EC 2.7.8.20). Catalysed by lipoteichoic acid synthase: QWT69_07040.
- alpha-Kojibiosyldiacylglycerol => Glycerophosphoglycoglycerolipid. Phosphatidylglycerol + alpha-Kojibiosyldiacylglycerol <=> 1,2-Diacyl-sn-glycerol + Glycerophosphoglycoglycerolipid (R10849, EC 2.7.8.20). Catalysed by lipoteichoic acid synthase: QWT69_07040.
- D-Glyceraldehyde <=> D-Glycerate. D-Glyceraldehyde + NAD+ + H2O <=> D-Glycerate + NADH + H+ (R01752, EC 1.2.1.3). Catalysed by aldehyde dehydrogenase (NAD+): QWT69_03125, QWT69_13680.
- Acyl-[acyl-carrier protein] => Acyl phosphate. Acyl-[acyl-carrier protein] + Orthophosphate <=> Acyl phosphate + Acyl-carrier protein (R12240, EC 2.3.1.274). Catalysed by phosphate acyltransferase: plsX (QWT69_09310).
